FMN biosynthesis in Anaerobacillus isosaccharinicus

Class: Cofactor biosynthesis. Proteins placed by automatic annotation (unreviewed entries).

Sub-pathway: FMN from riboflavin (ATP route)
Step 1 of 1: riboflavin kinase (EC 2.7.1.26); FAD synthase (EC 2.7.7.2). Genes: ribF (AWH56_017565, A0A1S2M8S3)
  riboflavin + ATP = FMN + ADP + H(+) [RHEA:14357]
  FMN + ATP + H(+) = FAD + diphosphate [RHEA:17237]
